A KEGG organism pathway
Organism: Thiomicrorhabdus sediminis (Prokaryotes > Bacteria > other Gammaproteobacteria > Thiomicrorhabdus)
Genes are placed on KEGG's reference pathway by orthology. The organism may not use every step.

Genes:
- secY (FE785_01665): preprotein translocase subunit SecY [K03076]
- secE (FE785_01500): preprotein translocase subunit SecE [K03073]
- secG (FE785_03455): preprotein translocase subunit SecG [K03075]
- secD (FE785_02595): protein translocase subunit SecD [K03072]
- secF (FE785_02600): protein translocase subunit SecF [K03074]
- yajC (FE785_02590): preprotein translocase subunit YajC [K03210]
- yidC (FE785_10760): membrane protein insertase YidC [K03217]
- secA (FE785_08215): preprotein translocase subunit SecA [K03070; EC 7.4.2.8]
- secB (FE785_09970): protein-export chaperone SecB [K03071]
- FE785_02785: signal recognition particle protein [K03106; EC 3.6.5.4]
- ffs (FE785_08775): signal recognition particle sRNA small type [K01983]
- ftsY (FE785_09890): signal recognition particle-docking protein FtsY [K03110]
- tatA (FE785_00825): Sec-independent protein translocase subunit TatA [K03116]
- tatB (FE785_00820): twin-arginine translocase subunit TatB [K03117]
- tatC (FE785_00815): twin-arginine translocase subunit TatC [K03118]
- lepB (FE785_04805): signal peptidase I [K03100; EC 3.4.21.89]
- FE785_09020: lipoprotein signal peptidase [K03101; EC 3.4.23.36]

The pathway described above: Protein export - Thiomicrorhabdus sediminis
KEGG pathway thig03060
Class: Genetic Information Processing > Folding, sorting and degradation
